Pentose phosphate pathway - Bacteroides eggerthii
KEGG pathway beg00030
Organism: Bacteroides eggerthii (Prokaryotes > Bacteria > Bacteroidota > Bacteroides)
The steps and any description are KEGG's general ones. This genome's genes are matched to them by orthology.
Class: Metabolism > Carbohydrate metabolism

The pentose phosphate pathway is a process of glucose turnover that produces NADPH as reducing equivalents and pentoses as essential parts of nucleotides. There are two different phases in the pathway. One is irreversible oxidative phase in which glucose-6P is converted to ribulose-5P by oxidative decarboxylation, and NADPH is generated. The other is reversible non-oxidative phase in which phosphorylated sugars are interconverted to generate xylulose-5P, ribulose-5P, and ribose-5P. Phosphoribosyl pyrophosphate (PRPP) formed from ribose-5P is an activated compound used in the biosynthesis of histidine and purine/pyrimidine nucleotides. This pathway map also shows the Entner-Doudoroff pathway where 6-P-gluconate is dehydrated and then cleaved into pyruvate and glyceraldehyde-3P.

Pentose phosphate pathway, oxidative phase, glucose-6P => ribulose-5P (module M00006, complete in this genome)
(1) beta-D-Glucose 6-phosphate => D-Glucono-1,5-lactone 6-phosphate. beta-D-Glucose 6-phosphate + NADP+ <=> D-Glucono-1,5-lactone 6-phosphate + NADPH + H+ (R02736, EC 1.1.1.363, 1.1.1.49). Catalysed by glucose-6-phosphate 1-dehydrogenase: zwf (INE88_03405). Alternatively: beta-D-Glucose 6-phosphate + NAD+ <=> D-Glucono-1,5-lactone 6-phosphate + NADH + H+ (R10907, EC 1.1.1.363). Catalysed by glucose-6-phosphate 1-dehydrogenase: zwf.
(2) D-Glucono-1,5-lactone 6-phosphate => 6-Phospho-D-gluconate. D-Glucono-1,5-lactone 6-phosphate + H2O <=> 6-Phospho-D-gluconate (R02035, EC 3.1.1.31). Catalysed by 6-phosphogluconolactonase: INE88_03406.
(3) 6-Phospho-D-gluconate => D-Ribulose 5-phosphate. 6-Phospho-D-gluconate + NADP+ <=> D-Ribulose 5-phosphate + CO2 + NADPH + H+ (R01528, EC 1.1.1.44). Catalysed by 6-phosphogluconate dehydrogenase: gnd (INE88_03404). Alternatively: 6-Phospho-D-gluconate + NAD+ <=> D-Ribulose 5-phosphate + CO2 + NADH + H+ (R10221, EC 1.1.1.343). Catalysed by 6-phosphogluconate dehydrogenase: gnd.

Pentose phosphate pathway (Pentose phosphate cycle) (module M00004, partly present)
(1) beta-D-Glucose 6-phosphate => D-Glucono-1,5-lactone 6-phosphate. Reaction R02736 (zwf), as in step 1 of module M00006. Alternatively: Reaction R10907 (zwf), as in step 1 of module M00006.
(2) D-Glucono-1,5-lactone 6-phosphate => 6-Phospho-D-gluconate. Reaction R02035 (INE88_03406), as in step 2 of module M00006.
(3) 6-Phospho-D-gluconate => D-Ribulose 5-phosphate. Reaction R01528 (gnd), as in step 3 of module M00006. Alternatively: Reaction R10221 (gnd), as in step 3 of module M00006.
(4) D-Ribulose 5-phosphate <=> D-Xylulose 5-phosphate (R01529, EC 5.1.3.1). Catalysed by ribulose-phosphate 3-epimerase: rpe (INE88_01178).
(5) From the product of step 3: D-Ribulose 5-phosphate <=> D-Ribose 5-phosphate. D-Ribose 5-phosphate <=> D-Ribulose 5-phosphate (R01056, EC 5.3.1.6). Catalysed by ribose 5-phosphate isomerase B: rpiB (INE88_03176).
(6) D-Ribose 5-phosphate + D-Xylulose 5-phosphate <=> Sedoheptulose 7-phosphate + D-Glyceraldehyde 3-phosphate. Sedoheptulose 7-phosphate + D-Glyceraldehyde 3-phosphate <=> D-Ribose 5-phosphate + D-Xylulose 5-phosphate (R01641, EC 2.2.1.1). Catalysed by transketolase: tkt (INE88_03177).
(7) Sedoheptulose 7-phosphate + D-Glyceraldehyde 3-phosphate <=> D-Erythrose 4-phosphate + D-Fructose 6-phosphate. Reaction R08575. No gene is listed for this step.
(8) D-Erythrose 4-phosphate + D-Xylulose 5-phosphate <=> D-Fructose 6-phosphate + D-Glyceraldehyde 3-phosphate. D-Fructose 6-phosphate + D-Glyceraldehyde 3-phosphate <=> D-Erythrose 4-phosphate + D-Xylulose 5-phosphate (R01067, EC 2.2.1.1). Catalysed by transketolase: tkt.
(9) D-Fructose 6-phosphate <=> alpha-D-Glucose 6-phosphate. alpha-D-Glucose 6-phosphate <=> D-Fructose 6-phosphate (R13199, EC 5.3.1.9). Catalysed by glucose-6-phosphate isomerase: pgi (INE88_01092).
(10) alpha-D-Glucose 6-phosphate <=> beta-D-Glucose 6-phosphate (R02739, EC 5.3.1.9). Catalysed by glucose-6-phosphate isomerase: pgi.

Formaldehyde assimilation, ribulose monophosphate pathway (module M00345, partly present)
(1) D-Ribulose 5-phosphate + Formaldehyde <=> D-arabino-Hex-3-ulose 6-phosphate. Reaction R05338. No gene is listed for this step.
(2) D-arabino-Hex-3-ulose 6-phosphate <=> D-Fructose 6-phosphate. Reaction R05339. No gene is listed for this step.
(3) D-Fructose 6-phosphate => D-Fructose 1,6-bisphosphate. ATP + D-Fructose 6-phosphate <=> ADP + D-Fructose 1,6-bisphosphate (R00756, EC 2.7.1.11). Catalysed by 6-phosphofructokinase 1: pfkA_1 (INE88_00970), pfkA_2 (INE88_01037); ATP-dependent phosphofructokinase / diphosphate-dependent phosphofructokinase: pfp_2 (INE88_01687).
(4) D-Fructose 1,6-bisphosphate <=> D-Glyceraldehyde 3-phosphate. D-Fructose 1,6-bisphosphate <=> Glycerone phosphate + D-Glyceraldehyde 3-phosphate (R01068, EC 4.1.2.13). Catalysed by fructose-bisphosphate aldolase, class II: fda (INE88_03139); fructose-bisphosphate aldolase, class I: fbaB (INE88_01033).

Further reactions
- 2-Dehydro-3-deoxy-6-phospho-D-gluconate <=> D-Glyceraldehyde 3-phosphate + Pyruvate (R05605, EC 4.1.2.14). Catalysed by 2-dehydro-3-deoxyphosphogluconate aldolase / (4S)-4-hydroxy-2-oxoglutarate aldolase: kdgA (INE88_04134).
- D-Ribose 5-phosphate <=> 5-Phospho-alpha-D-ribose 1-diphosphate. ATP + D-Ribose 5-phosphate <=> AMP + 5-Phospho-alpha-D-ribose 1-diphosphate (R01049, EC 2.7.6.1). Catalysed by ribose-phosphate pyrophosphokinase: prs (INE88_03688).
- 2-Dehydro-3-deoxy-D-gluconate => 2-Dehydro-3-deoxy-6-phospho-D-gluconate. ATP + 2-Dehydro-3-deoxy-D-gluconate <=> ADP + 2-Dehydro-3-deoxy-6-phospho-D-gluconate (R01541, EC 2.7.1.45). Catalysed by 2-dehydro-3-deoxygluconokinase: INE88_04135.
- D-Fructose 6-phosphate <=> D-Fructose 1,6-bisphosphate. Diphosphate + D-Fructose 6-phosphate <=> Orthophosphate + D-Fructose 1,6-bisphosphate (R00764, EC 2.7.1.90). Catalysed by diphosphate-dependent phosphofructokinase: pfp_1 (INE88_00291); ATP-dependent phosphofructokinase / diphosphate-dependent phosphofructokinase: pfp_2.
- D-Fructose 1,6-bisphosphate => D-Fructose 6-phosphate. D-Fructose 1,6-bisphosphate + H2O <=> D-Fructose 6-phosphate + Orthophosphate (R00762, EC 3.1.3.11). Catalysed by fructose-1,6-bisphosphatase III: fbp (INE88_03399).
- alpha-D-Glucose 6-phosphate <=> beta-D-Fructose 6-phosphate (R02740, EC 5.3.1.9). Catalysed by glucose-6-phosphate isomerase: pgi.
- alpha-D-Ribose 1-phosphate <=> D-Ribose 5-phosphate (R01057, EC 5.4.2.2). Catalysed by phosphoglucomutase: pgcA (INE88_03292).
- 2-Deoxy-D-ribose 5-phosphate <=> D-Glyceraldehyde 3-phosphate. 2-Deoxy-D-ribose 5-phosphate <=> D-Glyceraldehyde 3-phosphate + Acetaldehyde (R01066, EC 4.1.2.4). Catalysed by deoxyribose-phosphate aldolase: INE88_01741.

Modules complete in this genome
- PRPP biosynthesis, ribose-5P => PRPP (M00005)
- Pentose phosphate pathway, oxidative phase, glucose-6P => ribulose-5P (M00006)
- Galacturonate degradation, bacteria, galacturonate => pyruvate + glyceraldehyde-3P (M00631)
